# Protein modification > phosphorylation > CMGC protein kinase superfamily > CDK protein kinase families > protein kinase (CDKG)

Organism: Malus domestica
Source: MapMan bin assignment (PLAZA 5.0)

Genes assigned to this bin (5):
MD06G1147400 MD06G1147600 MD13G1113400 MD14G1161600 MD16G1112700

Identifier: 18.4.3.1.7
Parent bin: Protein modification > phosphorylation > CMGC protein kinase superfamily > CDK protein kinase families
